Organism: Caenorhabditis nigoni. Proteins placed by automatic annotation (unreviewed entries).

Sub-pathway: IMP from AMP
Step 1 of 1: AMP deaminase (EC 3.5.4.6). Genes: Cni-ampd-1 (B9Z55_006432, A0A2G5V536)
  AMP + H2O + H(+) = IMP + NH4(+) [RHEA:14777]

Sub-pathway: IMP from hypoxanthine
Step 1 of 1: hypoxanthine phosphoribosyltransferase (EC 2.4.2.8). Genes: Cni-hprt-1 (B9Z55_003899, A0A2G5VSQ6)
  IMP + diphosphate = hypoxanthine + 5-phospho-alpha-D-ribose 1-diphosphate [RHEA:17973]

Pathway: IMP biosynthesis via salvage pathway (purine metabolism) in Caenorhabditis nigoni.
